XMP biosynthesis via de novo pathway in Cryobacterium gelidum

Class: Purine metabolism. Proteins placed by automatic annotation (unreviewed entries).

Sub-pathway: XMP from IMP
Step 1 of 1: IMP dehydrogenase (EC 1.1.1.205). Genes: guaB (E3T50_10700, A0A4R9AUF2)
  IMP + NAD(+) + H2O = XMP + NADH + H(+) [RHEA:11708]
